Alanine, aspartate and glutamate metabolism - Nostoc punctiforme
KEGG pathway npu00250
Organism: Nostoc punctiforme (Prokaryotes > Bacteria > Cyanobacteriota > Nostoc)
Genes are placed on KEGG's reference pathway by orthology. The organism may not use every step.
Class: Metabolism > Amino acid metabolism

[GABA (gamma-Aminobutyrate) shunt (module M00027, partly present)]
(1) L-Glutamate => 4-Aminobutanoate. Reaction R00261. No gene is listed for this step.
(2) 4-Aminobutanoate <=> Succinate semialdehyde. 4-Aminobutanoate + 2-Oxoglutarate <=> Succinate semialdehyde + L-Glutamate (R01648, EC 2.6.1.19). Catalysed by 4-aminobutyrate aminotransferase: Npun_F1941.
(3) Succinate semialdehyde => Succinate. Succinate semialdehyde + NAD+ + H2O <=> Succinate + NADH + H+ (R00713, EC 1.2.1.16). Catalysed by succinate-semialdehyde dehydrogenase / glutarate-semialdehyde dehydrogenase: Npun_R4631. Alternatively: Succinate semialdehyde + NADP+ + H2O <=> Succinate + NADPH + H+ (R00714, EC 1.2.1.16, 1.2.1.79). Catalysed by succinate-semialdehyde dehydrogenase / glutarate-semialdehyde dehydrogenase: Npun_R4631.

[Further reactions]
- L-Glutamate <=> Ammonia + 2-Oxoglutarate. L-Glutamate + NAD+ + H2O <=> 2-Oxoglutarate + Ammonia + NADH + H+ (R00243, EC 1.4.1.3). Catalysed by glutamate dehydrogenase (NAD(P)+): Npun_F3641.
- L-Glutamate <=> Ammonia + 2-Oxoglutarate. L-Glutamate + NADP+ + H2O <=> 2-Oxoglutarate + Ammonia + NADPH + H+ (R00248, EC 1.4.1.3). Catalysed by glutamate dehydrogenase (NAD(P)+): Npun_F3641.
- L-Glutamate => L-Glutamine. ATP + L-Glutamate + Ammonia <=> ADP + Orthophosphate + L-Glutamine (R00253, EC 6.3.1.2). Catalysed by glutamine synthetase: Npun_R0003, Npun_R5387.
- L-Glutamine => Ammonia + L-Glutamate. L-Glutamine + H2O <=> L-Glutamate + Ammonia (R00256, EC 3.5.1.2, 6.3.5.5). Catalysed by glutaminase: Npun_F3815, Npun_F6494; carbamoyl-phosphate synthase large subunit: Npun_R5798; carbamoyl-phosphate synthase small subunit: Npun_R1193; phosphoribosylformylglycinamidine synthase subunit PurQ / glutaminase: Npun_F6583.
- L-Glutamine => Carbamoyl phosphate. 2 ATP + L-Glutamine + HCO3- + H2O <=> 2 ADP + Orthophosphate + L-Glutamate + Carbamoyl phosphate (R00575, EC 6.3.5.5). Catalysed by carbamoyl-phosphate synthase large subunit: Npun_R5798; carbamoyl-phosphate synthase small subunit: Npun_R1193.
- L-Glutamine => D-Glucosamine 6-phosphate. L-Glutamine + D-Fructose 6-phosphate <=> L-Glutamate + D-Glucosamine 6-phosphate (R00768, EC 2.6.1.16). Catalysed by glutamine---fructose-6-phosphate transaminase (isomerizing): Npun_F5214.
- L-Glutamine => 5-Phosphoribosylamine. 5-Phosphoribosylamine + Diphosphate + L-Glutamate <=> L-Glutamine + 5-Phospho-alpha-D-ribose 1-diphosphate + H2O (R01072, EC 2.4.2.14). Catalysed by amidophosphoribosyltransferase: Npun_F0881.
- (S)-1-Pyrroline-5-carboxylate <=> L-Glutamate. (S)-1-Pyrroline-5-carboxylate + NAD+ + 2 H2O <=> L-Glutamate + NADH + H+ (R00707, EC 1.2.1.88). Catalysed by RHH-type transcriptional regulator, proline utilization regulon repressor / proline dehydrogenase / delta 1-pyrroline-5-carboxylate dehydrogenase: Npun_F5297.
- (S)-1-Pyrroline-5-carboxylate <=> L-Glutamate. (S)-1-Pyrroline-5-carboxylate + NADP+ + 2 H2O <=> L-Glutamate + NADPH + H+ (R00708, EC 1.2.1.88). Catalysed by RHH-type transcriptional regulator, proline utilization regulon repressor / proline dehydrogenase / delta 1-pyrroline-5-carboxylate dehydrogenase: Npun_F5297.
- Pyruvate => L-Alanine. L-Alanine + NAD+ + H2O <=> Pyruvate + Ammonia + NADH + H+ (R00396, EC 1.4.1.1). Catalysed by alanine dehydrogenase: Npun_R3990.
- L-Alanine => Pyruvate. L-Alanine + Glyoxylate <=> Pyruvate + Glycine (R00369, EC 2.6.1.44). Catalysed by alanine-glyoxylate transaminase / serine-glyoxylate transaminase / serine-pyruvate transaminase: Npun_F4445.
- L-Aspartate <=> Oxaloacetate. L-Aspartate + 2-Oxoglutarate <=> Oxaloacetate + L-Glutamate (R00355, EC 2.6.1.1). Catalysed by aspartate aminotransferase: Npun_R0187.
- L-Aspartate => Oxaloacetate. L-Aspartate + H2O + Oxygen <=> Oxaloacetate + Ammonia + Hydrogen peroxide (R00357, EC 1.4.3.16). Catalysed by L-aspartate oxidase: Npun_F4510.
- L-Asparagine => L-Aspartate. L-Asparagine + H2O <=> L-Aspartate + Ammonia (R00485, EC 3.5.1.1). Catalysed by L-asparaginase: Npun_R4339; L-asparaginase / beta-aspartyl-peptidase: Npun_F0225, Npun_R0909.
- N-Acetyl-L-aspartate => L-Aspartate. N-Acetyl-L-aspartate + H2O <=> Acetate + L-Aspartate (R00488, EC 3.5.1.15). Catalysed by aspartoacylase: Npun_R2728, Npun_F2951.
- L-Aspartate => Fumarate. L-Aspartate <=> Fumarate + Ammonia (R00490, EC 4.3.1.1). Catalysed by aspartate ammonia-lyase: Npun_F2551.
- L-Aspartate <=> L-Asparagine. ATP + L-Aspartate + L-Glutamine + H2O <=> AMP + Diphosphate + L-Asparagine + L-Glutamate (R00578, EC 6.3.5.4). Catalysed by asparagine synthase (glutamine-hydrolysing): Npun_R1857, Npun_F1373, Npun_R1853.
- L-Aspartate => N6-(1,2-Dicarboxyethyl)-AMP. GTP + IMP + L-Aspartate <=> GDP + Orthophosphate + N6-(1,2-Dicarboxyethyl)-AMP (R01135, EC 6.3.4.4). Catalysed by adenylosuccinate synthase: Npun_F0612.
- N6-(1,2-Dicarboxyethyl)-AMP => Fumarate. N6-(1,2-Dicarboxyethyl)-AMP <=> Fumarate + AMP (R01083, EC 4.3.2.2). Catalysed by adenylosuccinate lyase: Npun_R2512.
- L-Aspartate => N-Carbamoyl-L-aspartate. Carbamoyl phosphate + L-Aspartate <=> Orthophosphate + N-Carbamoyl-L-aspartate (R01397, EC 2.1.3.2). Catalysed by aspartate carbamoyltransferase catalytic subunit: Npun_F5181.
- L-Aspartate => N-(L-Arginino)succinate. ATP + L-Citrulline + L-Aspartate <=> AMP + Diphosphate + N-(L-Arginino)succinate (R01954, EC 6.3.4.5). Catalysed by argininosuccinate synthase: Npun_R5563.
- N-(L-Arginino)succinate => Fumarate. N-(L-Arginino)succinate <=> Fumarate + L-Arginine (R01086, EC 4.3.2.1). Catalysed by argininosuccinate lyase: Npun_F5831.
